Organism: Gandjariella thermophila. Proteins placed by automatic annotation (unreviewed entries).

Sub-pathway: spermidine from putrescine
Step 1 of 1: spermidine synthase (EC 2.5.1.16). Genes: speE_2 (GTS_39620, A0A4D4JD79), speE_1 (GTS_35500, A0A4D4JDE1)
  S-adenosyl 3-(methylsulfanyl)propylamine + putrescine = S-methyl-5'-thioadenosine + spermidine + H(+) [RHEA:12721]

Pathway: spermidine biosynthesis (amine and polyamine biosynthesis) in Gandjariella thermophila.
